# Cell cycle organisation > mitosis and meiosis > meiotic recombination > DNA strand exchange > HOP2-MND1 presynaptic filament stabilization complex > component MND1

Organism: Oryza sativa Kitaake
Source: MapMan bin assignment (PLAZA 5.0)

Genes assigned to this bin (1):
- OsKitaake09g033800

Identifier: 13.3.5.4.5.1
Parent bin: Cell cycle organisation > mitosis and meiosis > meiotic recombination > DNA strand exchange > HOP2-MND1 presynaptic filament stabilization complex
